4 hydroxyphenylacetate catabolism in Mycobacterium triplex DSM 44626
Subsystem of EMBL GEMs Mycobacterium triplex DSM 44626, a genome-scale metabolic model of Mycobacterium triplex DSM 44626. It holds 6 reactions and 5 genes.
The model file names no subsystems; reactions are grouped by the subsystem or pathway that their identifiers have in BiGG, VMH, KEGG or MetaCyc, so a group may be only a fragment of its pathway.

1. 4 hydroxyphenylacetate 3 monooxygenase FADH2 (4HOXPACMOF), EC 1.14.14.9
   FADH2 + O2 + 4-Hydroxyphenylacetate -> FAD + H2O + 3-4-Dihydroxyphenylacetate  (cytosol)

2. 3 4 dihydroxyphenylacetate 2 3 dioxygenase (DHPDO), EC 1.13.11.15
   O2 + 3-4-Dihydroxyphenylacetate -> H+ + 2-Hydroxy-5-carboxymethylmuconate-Semialdehyde  (cytosol)

3. 4 carboxy 2 hydroxymuconate 6 semialdehyde dehydrogenase (CMCMSAD), EC 1.2.1.60
   H2O + NAD+ + 2-Hydroxy-5-carboxymethylmuconate-Semialdehyde -> 2 H+ + NADH + 5-Carboxymethyl-2-hydroxymuconate  (cytosol)
   Genes: WP_036466322.1

4. 5 carboxy 2 oxohept 3 enedioate decarboxylation (OPTCCL)
   H+ + 5-Carboxy-2-oxohept-3-enedioate -> CO2 + 2-Hydroxyhepta-2-4-dienedioate  (cytosol)
   Genes: WP_036467938.1 or WP_084163685.1

5. 2hh24dd hydratase (2HH24DDH)
   H2O + 2-Hydroxyhepta-2-4-dienedioate -> 4-Hydroxy-2-ketopimelate  (cytosol)
   Genes: WP_036473808.1

6. 4h2kpi Lyase (4H2KPILY), EC 4.1.2.52
   4-Hydroxy-2-ketopimelate -> Pyruvate + Succinic semialdehyde  (cytosol)
   Genes: WP_051641729.1